A KEGG organism pathway
Organism: Erysipelothrix piscisicarius (Prokaryotes > Bacteria > other Bacillota > Erysipelothrix)
Genes are placed on KEGG's reference pathway by orthology. The organism may not use every step.

## Genes
* mfd (EEI45_01665): transcription-repair coupling factor [K03723; EC 5.6.2.4]
* uvrA (EEI45_02460): excinuclease ABC subunit UvrA [K03701]
* uvrC (EEI45_04655): excinuclease ABC subunit [K03703]

This pathway is Nucleotide excision repair - Erysipelothrix piscisicarius.
KEGG pathway eri03420
Class: Genetic Information Processing > Replication and repair

Nucleotide excision repair (NER) is a mechanism to recognize and repair bulky DNA damage caused by compounds, environmental carcinogens, and exposure to UV-light. In humans hereditary defects in the NER pathway are linked to at least three diseases: xeroderma pigmentosum (XP), Cockayne syndrome (CS), and trichothiodystrophy (TTD). The repair of damaged DNA involves at least 30 polypeptides within two different sub-pathways of NER known as transcription-coupled repair (TCR-NER) and global genome repair (GGR-NER). TCR refers to the expedited repair of lesions located in the actively transcribed strand of genes by RNA polymerase II (RNAP II). In GGR-NER the first step of damage recognition involves XPC-hHR23B complex together with XPE complex (in prokaryotes, uvrAB complex). The following steps of GGR-NER and TCR-NER are similar.
